Pathway: Acarbose and validamycin biosynthesis - Phaeobacter sp. G2
KEGG pathway phae00525
Organism: Phaeobacter sp. G2 (Prokaryotes > Bacteria > Alphaproteobacteria > Phaeobacter)
The steps and any description are KEGG's general ones. This genome's genes are matched to them by orthology.
Class: Metabolism > Biosynthesis of other secondary metabolites

Reactions:
* D-Glucose 1-phosphate => dTDP-glucose. dTTP + D-Glucose 1-phosphate <=> Diphosphate + dTDP-glucose (R02328, EC 2.7.7.24). Catalysed by glucose-1-phosphate thymidylyltransferase: rfbA (N1037_21495), rfbA (N1037_21795).
* dTDP-glucose => dTDP-4-oxo-6-deoxy-D-glucose. dTDP-glucose <=> dTDP-4-oxo-6-deoxy-D-glucose + H2O (R06513, EC 4.2.1.46). Catalysed by dTDP-glucose 4,6-dehydratase: rfbB (N1037_21505).
